Protein lipoylation via endogenous pathway in Arthrobacter globiformis NBRC 12137

Class: Protein modification. Proteins placed by automatic annotation (unreviewed entries).

Sub-pathway: protein N(6)-(lipoyl)lysine from octanoyl-[acyl-carrier-protein]
Step 1 of 2: lipoyl(octanoyl) transferase (EC 2.3.1.181). Genes: lipB (ARGLB_051_00880, H0QM56)
  octanoyl-[ACP] + L-lysyl-[protein] = N(6)-octanoyl-L-lysyl-[protein] + holo-[ACP] + H(+) [RHEA:17665]
Step 2 of 2: lipoyl synthase (EC 2.8.1.8). Genes: lipA (ARGLB_051_00890, H0QM57), lipA (ARGLB_093_00170, H0QSR3)
  [[Fe-S] cluster scaffold protein carrying a second [4Fe-4S](2+) cluster] + N(6)-octanoyl-L-lysyl-[protein] + 2 oxidized [2Fe-2S]-[ferredoxin] + 2 S-adenosyl-L-methionine + 4 H(+) = [[Fe-S] cluster scaffold protein] + N(6)-[(R)-dihydrolipoyl]-L-lysyl-[protein] + 4 Fe(3+) + 2 hydrogen sulfide + 2 5'-deoxyadenosine + 2 L-methionine + 2 reduced [2Fe-2S]-[ferredoxin] [RHEA:16585]
